DNA replication in Neolewinella marina

Class: Genetic information processing. Proteins placed by automatic annotation (unreviewed entries).

Member: ribonucleoside-diphosphate reductase (EC 1.17.4.1). Genes: CGL56_04935 (A0A2G0CK83)
  a 2'-deoxyribonucleoside 5'-diphosphate + [thioredoxin]-disulfide + H2O = a ribonucleoside 5'-diphosphate + [thioredoxin]-dithiol [RHEA:23252]
Other members. Genes: CGL56_04945 (A0A2G0CK91)
